Organism: Nonomuraea muscovyensis. Proteins placed by automatic annotation (unreviewed entries).

Member: glucose-1-phosphate adenylyltransferase (EC 2.7.7.27). Genes: glgC (FHU36_005331, A0A7X0F1J4)
  alpha-D-glucose 1-phosphate + ATP + H(+) = ADP-alpha-D-glucose + diphosphate [RHEA:12120]
Member: maltokinase (EC 2.7.1.175). Genes: FHU36_008208 (A0A7X0CAJ7)
  D-maltose + ATP = alpha-maltose 1-phosphate + ADP + H(+) [RHEA:31915]
Other members. Genes: glgB (FHU36_008214, A0A7X0CCJ2)

Pathway: glycogen biosynthesis (glycan biosynthesis) in Nonomuraea muscovyensis.
